Siroheme biosynthesis in Corynebacterium provencense

Class: Porphyrin-containing compound metabolism. Proteins placed by automatic annotation (unreviewed entries).

Other members. Genes: cysG (Csp1_06140, A0A2Z3YMQ5)
